# Protein modification > glycosylation > C-linked glycosylation > C-glucosyltransferase (CGT)

Organism: Trifolium pratense
Source: MapMan bin assignment (PLAZA 5.0)

Genes assigned to this bin (2):
- TPR.G2252
- TPR.G39983

Identifier: 18.1.3.1
Parent bin: Protein modification > glycosylation > C-linked glycosylation
